Organism: Musa acuminata
Source: MapMan bin assignment (PLAZA 5.0)

Genes assigned to this bin (59):
Ma02_g06750, Ma09_g18140, Ma07_g21910, Ma04_g31000, Ma04_g17140, Ma02_g06350, Ma02_g06800, Ma09_g09150, Ma09_g20920, Ma02_g06790, Ma03_g10470, Ma09_g28680, Ma02_g06430, Ma07_g21980, Ma02_g06380, Ma02_g06770, Ma02_g06340, Ma02_g06730, Ma07_g21970, Ma02_g06370, Ma07_g21810, Ma10_g31520, Ma08_g00480, Ma06_g38740, Ma02_g06440,
Ma02_g06390, Ma09_g18190, Ma07_g21930, Ma02_g08460, Ma04_g20350, Ma05_g16730, Ma08_g05510, Ma09_g20930, Ma00_g01790, Ma07_g21960, Ma07_g21900, Ma07_g21820, Ma00_g04270, Ma10_g31510, Ma09_g18160, Ma02_g06360, Ma02_g06780, Ma00_g01780, Ma07_g21920, Ma02_g06420, Ma09_g18180, Ma09_g23970, Ma09_g18200, Ma07_g21830, Ma07_g21950,
Ma09_g18210, Ma01_g06310, Ma04_g31010, Ma00_g01800, Ma03_g01030, Ma01_g17060, Ma09_g18130, Ma09_g17240, Ma02_g06410

MapMan bin: Enzyme classification > EC_2 transferases > EC_2.1 transferase transferring one-carbon group
Identifier: 50.2.1
Parent bin: Enzyme classification > EC_2 transferases
